DUMP biosynthesis in Amycolatopsis albispora

Class: Pyrimidine metabolism. Proteins placed by automatic annotation (unreviewed entries).

Sub-pathway: dUMP from dCTP
Step 1 of 1: dCTP deaminase (dUMP-forming) (EC 3.5.4.30). Genes: dcd (A4R43_31290, A0A344LEB6)
  dCTP + 2 H2O = dUMP + NH4(+) + diphosphate [RHEA:19205]

Sub-pathway: dUMP from dCTP (dUTP route)
Step 2 of 2: dUTP diphosphatase (EC 3.6.1.23). Genes: dut (A4R43_14055, A0A344L655)
  dUTP + H2O = dUMP + diphosphate + H(+) [RHEA:10248]
